Organism: Sphingomonas adhaesiva. Proteins placed by automatic annotation (unreviewed entries).

Sub-pathway: UDP from UMP (UMPK route)
Step 1 of 1: UMP kinase (EC 2.7.4.22). Genes: pyrH (COA07_01470, A0A2A4IBX2)
  UMP + ATP = UDP + ADP [RHEA:24400]

Sub-pathway: CTP from UDP
Step 2 of 2: CTP synthase (glutamine hydrolyzing) (EC 6.3.4.2). Genes: pyrG (COA07_01120, A0A2A4IAX2)
  UTP + L-glutamine + ATP + H2O = CTP + L-glutamate + ADP + phosphate + 2 H(+) [RHEA:26426]
  L-glutamine + H2O = L-glutamate + NH4(+) [RHEA:15889]
  UTP + NH4(+) + ATP = CTP + ADP + phosphate + 2 H(+) [RHEA:16597]

Pathway: CTP biosynthesis via de novo pathway (pyrimidine metabolism) in Sphingomonas adhaesiva.
